A KEGG organism pathway
Organism: Nocardiopsis exhalans (Prokaryotes > Bacteria > Actinomycetota > Nocardiopsis)
Genes are placed on KEGG's reference pathway by orthology. The organism may not use every step.

Genes:
- NE857_12070: aminodeoxychorismate/anthranilate synthase component II [K01658; EC 4.1.3.27]
- NE857_08425: 3-deoxy-7-phosphoheptulonate synthase [K01626; EC 2.5.1.54]
- NE857_18250: isochorismatase family protein [K20261; EC 3.3.2.15]
- NE857_01740: response regulator [K07667]
- NE857_07700: response regulator transcription factor [K07667]
- NE857_03695: glutamate decarboxylase [K01580; EC 4.1.1.15]
- NE857_02440: ABC transporter substrate-binding protein [K01999]
- NE857_11930: ABC transporter substrate-binding protein [K01999]
- NE857_11935: ABC transporter substrate-binding protein [K01999]
- NE857_20160: ABC transporter substrate-binding protein [K01999]
- NE857_02430: branched-chain amino acid ABC transporter permease [K01997]
- NE857_11910: branched-chain amino acid ABC transporter permease [K01997]
- NE857_02435: branched-chain amino acid ABC transporter permease [K01998]
- NE857_11915: branched-chain amino acid ABC transporter permease [K01998]
- NE857_02420: ABC transporter ATP-binding protein [K01995]
- NE857_11920: ABC transporter ATP-binding protein [K01995]
- NE857_02425: ABC transporter ATP-binding protein [K01996]
- NE857_11925: ABC transporter ATP-binding protein [K01996]
- NE857_04660: pectate lyase [K01728; EC 4.2.2.2]
- NE857_09505: right-handed parallel beta-helix repeat-containing protein [K01728; EC 4.2.2.2]
- NE857_10665: hypothetical protein [K01728; EC 4.2.2.2]
- NE857_26440: RICIN domain-containing protein [K01728; EC 4.2.2.2]
- NE857_27950: right-handed parallel beta-helix repeat-containing protein [K01728; EC 4.2.2.2]
- NE857_11690: long-chain fatty acid--CoA ligase [K01897; EC 6.2.1.3]
- NE857_16180: AMP-binding protein [K01897; EC 6.2.1.3]
- NE857_23550: long-chain fatty acid--CoA ligase [K01897; EC 6.2.1.3]
- NE857_25120: long-chain fatty acid--CoA ligase [K01897; EC 6.2.1.3]
- NE857_26605: long-chain fatty acid--CoA ligase [K01897; EC 6.2.1.3]
- NE857_00125: Crp/Fnr family transcriptional regulator [K10914]
- NE857_13305: Crp/Fnr family transcriptional regulator [K10914]
- NE857_15070: cellulase family glycosylhydrolase [K01218; EC 3.2.1.78]
- NE857_15605: GTP cyclohydrolase II [K01497; EC 3.5.4.25]
- NE857_10900: dCMP deaminase [K11752; EC 3.5.4.26, 1.1.1.193]
- NE857_00465: ABC transporter substrate-binding protein [K02035]
- NE857_08730: ABC transporter substrate-binding protein [K02035]
- NE857_10220: ABC transporter substrate-binding protein [K02035]
- NE857_12280: ABC transporter substrate-binding protein [K02035]
- NE857_14215: ABC transporter substrate-binding protein [K02035]
- NE857_14455: ABC transporter substrate-binding protein [K02035]
- NE857_19945: ABC transporter substrate-binding protein [K02035]
- NE857_24310: ABC transporter substrate-binding protein [K02035]
- NE857_27190: ABC transporter substrate-binding protein [K02035]
- NE857_27375: ABC transporter substrate-binding protein [K02035]
- NE857_27470: ABC transporter substrate-binding protein [K02035]
- NE857_27880: ABC transporter substrate-binding protein [K02035]
- NE857_00445: ABC transporter permease [K02033]
- NE857_08705: ABC transporter permease [K02033]
- NE857_10225: ABC transporter permease [K02033]
- NE857_12285: ABC transporter permease [K02033]
- NE857_13065: ABC transporter permease [K02033]
- NE857_14220: ABC transporter permease [K02033]
- NE857_14460: ABC transporter permease [K02033]
- NE857_19930: ABC transporter permease [K02033]
- NE857_24345: ABC transporter permease [K02033]
- NE857_27195: ABC transporter permease [K02033]
- NE857_27370: ABC transporter permease [K02033]
- NE857_27465: ABC transporter permease [K02033]
- NE857_27875: ABC transporter permease subunit [K02033, K02034]
- NE857_00450: ABC transporter permease [K02034]
- NE857_08710: ABC transporter permease [K02034]
- NE857_10230: ABC transporter permease [K02034]
- NE857_12290: ABC transporter permease subunit [K02034]
- NE857_14210: ABC transporter permease [K02034]
- NE857_14465: ABC transporter permease [K02034]
- NE857_19950: ABC transporter permease [K02034]
- NE857_24335: ABC transporter permease [K02034]
- NE857_27200: ABC transporter permease [K02034]
- NE857_27365: ABC transporter permease [K02034]
- NE857_27460: ABC transporter permease [K02034]
- NE857_00455: ABC transporter ATP-binding protein [K02031]
- NE857_08715: ABC transporter ATP-binding protein [K02031]
- NE857_10235: ABC transporter ATP-binding protein [K02031]
- NE857_12295: ATP-binding cassette domain-containing protein [K02031, K02032]
- NE857_13055: ABC transporter ATP-binding protein [K02031]
- NE857_14225: ABC transporter ATP-binding protein [K02031, K02032]
- NE857_14470: ATP-binding cassette domain-containing protein [K02031, K02032]
- NE857_19925: ABC transporter ATP-binding protein [K02031, K02032]
- NE857_24330: ABC transporter ATP-binding protein [K02031, K02032]
- NE857_27205: ABC transporter ATP-binding protein [K02031, K02032]
- NE857_27360: ABC transporter ATP-binding protein [K02031]
- NE857_27455: ABC transporter ATP-binding protein [K02031]
- NE857_27870: ABC transporter ATP-binding protein [K02031]
- NE857_00460: ATP-binding cassette domain-containing protein [K02032]
- NE857_08720: ABC transporter ATP-binding protein [K02032]
- NE857_13050: ATP-binding cassette domain-containing protein [K02032]
- NE857_27355: ATP-binding cassette domain-containing protein [K02032]
- yidC (NE857_00840): membrane protein insertase YidC [K03217]
- NE857_32480: membrane protein insertase YidC [K03217]
- secD (NE857_29985): protein translocase subunit SecD [K12257]
- secE (NE857_05160): preprotein translocase subunit SecE [K03073]
- secG (NE857_22920): preprotein translocase subunit SecG [K03075]
- secY (NE857_05345): preprotein translocase subunit SecY [K03076]
- yajC (NE857_11230): preprotein translocase subunit YajC [K03210]
- secA2 (NE857_27155): accessory Sec system translocase SecA2 [K03070; EC 7.4.2.8]
- secA (NE857_28090): preprotein translocase subunit SecA [K03070; EC 7.4.2.8]
- ftsY (NE857_07235): signal recognition particle-docking protein FtsY [K03110]
- ffh (NE857_07250): signal recognition particle protein [K03106; EC 3.6.5.4]
- sph (NE857_10775): sphingomyelin phosphodiesterase [K01114; EC 3.1.4.3]

Compounds on the reference map, across all species:
Oxygen; Orthophosphate; Sulfate; Succinate semialdehyde; 4-Aminobutanoate; L-Noradrenaline; L-Adrenaline; L-Fucose; N-Butyryl-L-homoserine lactone; N-(3-Oxooctanoyl)homoserine lactone; N-Heptanoylhomoserine lactone; N-(3-Hydroxy-7-cis-tetradecenoyl)homoserine lactone; 2-Heptyl-3-hydroxy-quinolone; AI-2; 3',5'-Cyclic diGMP; CAI-1; N-Acyl-L-homoserine lactone; cis-11-Methyl-2-dodecenoic acid; 2-Heptyl-4(1H)-quinolone; N-(4-Coumaroyl)-L-homoserine lactone; (4S)-4-Hydroxy-5-phosphooxypentane-2,3-dione; N-(3-Hydroxybutanoyl)-L-homoserine lactone; N-Hexanoyl-L-homoserine lactone; N-(3-Oxohexanoyl)-L-homoserine lactone; N-Octanoyl-L-homoserine lactone; N-3-Hydroxyoctanoyl-L-homoserine lactone; N-3-Oxo-dodecanoyl-L-homoserine lactone; cis-2-Dodecenoic acid; AIP-1; CSP; CSP; Blp; SHP2; SHP3; cCF10; iCF10; cAD1; iAD1; ComX pheromone; PhrA pentapeptide; PhrC pentapeptide; PhrE pentapeptide; PhrF pentapeptide; PhrG pentapeptide; PhrH pentapeptide; PhrK pentapeptide; NprX peptide; PapR peptide; AIP-2; AIP-3; AIP-4; AgrD peptide; AgrD1 peptide; GBAP; R-THMF

Name of this pathway: Quorum sensing - Nocardiopsis exhalans
KEGG pathway nex02024
Class: Cellular Processes > Cellular community - prokaryotes

Quorum sensing (QS) is a regulatory system that allows bacteria to share information about cell density and adjust gene expression accordingly. All QS bacteria produce and release chemical signal molecules called autoinducers (AIs) that increase in concentration as a function of cell density. The most commonly studied AIs belong to one of the following three categories: acylated homoserine lactones, also referred to as AI-1, used by Gram-negative bacteria; peptide signals, used by Gram-positive bacteria; and AI-2, used by both Gram-negative and Gram-positive bacteria. QS can be divided into at least 4 steps: production of AIs by the bacterial cell; release of AIs, either actively or passively, into the surrounding environment; recognition of AIs by specific receptors; and leading to changes in gene regulation once they exceed a threshold concentration. The processes controlled by QS include virulence, competence, conjugation, antibiotic production, motility, sporulation, and biofilm formation.

Related pathways:
- Phenazine biosynthesis
